# Teichoic acid biosynthesis - Thermodesulfobium acidiphilum
KEGG pathway taci00552
Organism: Thermodesulfobium acidiphilum (Prokaryotes > Bacteria > Thermodesulfobiota > Thermodesulfobium)
Derived from the reference map by orthology, which does not show that the pathway is active here.
Only part of this genome's gene assignments is listed here.
Class: Metabolism > Glycan biosynthesis and metabolism

Teichoic acids (TAs) are a class of cell surface glycopolymers found in the cell wall of Gram-positive bacteria. They are anionic polymers consisting of glycerol phosphate (GroP) or ribitol phosphate (RboP) repeat units linked by phosphodiester bonds. There are two types of teichoic acids: wall teichoic acid (WTA), which is attached to peptidoglycan by a disaccharide linkage unit, and lipoteichoic acid (LTA), which is attached to the plasma membrane by the Glc-DAG anchor. The repat units of both WTA and LTA may further be modified by glycosyl residues and/or D-alanine esters, generating structural variations.

Reactions
  di-trans,poly-cis-Undecaprenyl diphosphate => di-trans,poly-cis-Undecaprenyl phosphate. di-trans,poly-cis-Undecaprenyl diphosphate + H2O <=> di-trans,poly-cis-Undecaprenyl phosphate + Orthophosphate (R05627, EC 3.6.1.27). Catalysed by undecaprenyl-diphosphatase: TDSAC_1010.
  UDP-N-acetyl-D-glucosamine + di-trans,poly-cis-Undecaprenyl phosphate => N-Acetyl-alpha-D-glucosaminyl-diphospho-ditrans,octacis-undecaprenol. UDP-N-acetyl-D-glucosamine + di-trans,poly-cis-Undecaprenyl phosphate <=> N-Acetyl-alpha-D-glucosaminyl-diphospho-ditrans,octacis-undecaprenol + UMP (R12859, EC 2.7.8.33). Catalysed by UDP-GlcNAc:undecaprenyl-phosphate/decaprenyl-phosphate GlcNAc-1-phosphate transferase: TDSAC_0556.
  N-Acetyl-alpha-D-glucosaminyl-diphospho-ditrans,octacis-undecaprenol + UDP-N-acetyl-D-mannosamine => N-Acetyl-beta-D-mannosaminyl-(1->4)-N-acetyl-alpha-D-glucosaminyl-diphospho-ditrans,octacis-undecaprenol. UDP-N-acetyl-D-mannosamine + N-Acetyl-alpha-D-glucosaminyl-diphospho-ditrans,octacis-undecaprenol <=> N-Acetyl-beta-D-mannosaminyl-(1->4)-N-acetyl-alpha-D-glucosaminyl-diphospho-ditrans,octacis-undecaprenol + UDP (R06129, EC 2.4.1.187). Catalysed by N-acetylglucosaminyldiphosphoundecaprenol N-acetyl-beta-D-mannosaminyltransferase: TDSAC_0288.

Other genes on the map
  TDSAC_0642: polyisoprenyl-teichoic acid--peptidoglycan teichoic acid transferase [K01005; EC 2.7.8.-]
